homoserine biosynthesis

Organism: Listeria monocytogenes 10403S
Source: 10403s_RastCyc 1.0.2.1
This pathway was predicted computationally in this organism.

Reaction steps:
1. L-aspartate + ATP => L-aspartyl-4-phosphate + ADP (EC 2.7.2.4; ASPARTATEKIN-RXN)
   enzyme: FIG000132: Aspartokinase (EC 2.7.2.4), encoded by LMRG_00681, LMRG_02719, LMRG_00888
2. H+ + NADPH + L-aspartyl-4-phosphate => NADP+ + phosphate + L-aspartate-semialdehyde (EC 1.2.1.11; ASPARTATE-SEMIALDEHYDE-DEHYDROGENASE-RXN)
   enzyme: Aspartate-semialdehyde dehydrogenase (EC 1.2.1.11), encoded by LMRG_00889
3. L-aspartate-semialdehyde + NAD(P)H + H+ => L-homoserine + NAD(P)+ (EC 1.1.1.3; HOMOSERDEHYDROG-RXN)
   enzyme: Homoserine dehydrogenase (EC 1.1.1.3), encoded by LMRG_01700

Genes (5): LMRG_00681, LMRG_02719, LMRG_00888, LMRG_00889, LMRG_01700

Identifier: HOMOSERSYN-PWY
Pathway class: Other Amino Acid Biosynthesis
Part of: isoleucine biosynthesis I; threonine biosynthesis; superpathway of methionine biosynthesis (transsulfuration); homoserine and methionine biosynthesis
Linked pathways: L-aspartate -> aspartate biosynthesis; L-homoserine -> methionine biosynthesis I -> threonine biosynthesis from homoserine
Evidence: computational
